# Lipid metabolism > phytosterol biosynthesis > plant sterol pathway > sterol delta7 reductase

Organism: Panicum hallii
Source: MapMan bin assignment (PLAZA 5.0)

Genes assigned to this bin (1):
- Pahal.1G182500

Identifier: 5.5.1.6
Parent bin: Lipid metabolism > phytosterol biosynthesis > plant sterol pathway
